Organism: Clostridium homopropionicum DSM 5847. Proteins placed by automatic annotation (unreviewed entries).

Sub-pathway: UMP from uracil
Step 1 of 1: uracil phosphoribosyltransferase (EC 2.4.2.9). Genes: upp (CLHOM_32670, A0A0L6Z5W9)
  UMP + diphosphate = 5-phospho-alpha-D-ribose 1-diphosphate + uracil [RHEA:13017]

Sub-pathway: UMP from uridine
Step 1 of 1: uridine/cytidine kinase (EC 2.7.1.48). Genes: udk_1 (CLHOM_10790, A0A0L6ZBZ7)
  uridine + ATP = UMP + ADP + H(+) [RHEA:16825]
  cytidine + ATP = CMP + ADP + H(+) [RHEA:24674]

Pathway: UMP biosynthesis via salvage pathway (pyrimidine metabolism) in Clostridium homopropionicum DSM 5847.
